Lipoprotein biosynthesis (diacylglyceryl transfer) in Amycolatopsis methanolica 239

Class: Protein modification. Proteins placed by automatic annotation (unreviewed entries).

Member: phosphatidylglycerol--prolipoprotein diacylglyceryl transferase (EC 2.5.1.145). Genes: lgt (AMETH_5066, A0A076MWP0)
  L-cysteinyl-[prolipoprotein] + a 1,2-diacyl-sn-glycero-3-phospho-(1'-sn-glycerol) = an S-1,2-diacyl-sn-glyceryl-L-cysteinyl-[prolipoprotein] + sn-glycerol 1-phosphate + H(+) [RHEA:56712]
